Pathway: Inositol phosphate metabolism - Tenacibaculum finnmarkense
KEGG pathway tfi00562
Organism: Tenacibaculum finnmarkense (Prokaryotes > Bacteria > Bacteroidota > Tenacibaculum)
Projected from a reference pathway through KEGG orthologs, so not all of it need apply to this organism.
Only part of this genome's gene assignments is listed here.
Class: Metabolism > Carbohydrate metabolism

## Reactions
- Glycerone phosphate => D-Glyceraldehyde 3-phosphate. D-Glyceraldehyde 3-phosphate <=> Glycerone phosphate (R01015, EC 5.3.1.1). Catalysed by triosephosphate isomerase (TIM): tpiA (PJJ26_10360).
